Protein biosynthesis > ribosome biogenesis > small ribosomal subunit (SSU) > SSU proteome > component eS31
Beta vulgaris subsp. vulgaris, MapMan bin assignment (MapMan store resource 534)

Identifier: 17.1.3.1.32
Parent bin: Protein biosynthesis > ribosome biogenesis > small ribosomal subunit (SSU) > SSU proteome

Genes assigned to this bin (2):
- bv4_084160_hwqt
- bv8_201700_sefu
